L-serine biosynthesis in Maribacter algarum (ex Zhang et al. 2020)

Class: Amino-acid biosynthesis. Proteins placed by automatic annotation (unreviewed entries).

Sub-pathway: L-serine from 3-phospho-D-glycerate
Step 1 of 3: phosphoglycerate dehydrogenase (EC 1.1.1.95); 2-oxoglutarate reductase (EC 1.1.1.399). Genes: serA (FEE95_17280, A0A5S3PHB1)
  (2R)-3-phosphoglycerate + NAD(+) = 3-phosphooxypyruvate + NADH + H(+) [RHEA:12641]
  (R)-2-hydroxyglutarate + NAD(+) = 2-oxoglutarate + NADH + H(+) [RHEA:49612]
Step 2 of 3: phosphoserine transaminase (EC 2.6.1.52). Genes: serC (FEE95_13380, A0A5S3PRV4)
  O-phospho-L-serine + 2-oxoglutarate = 3-phosphooxypyruvate + L-glutamate [RHEA:14329]
  4-(phosphooxy)-L-threonine + 2-oxoglutarate = (R)-3-hydroxy-2-oxo-4-phosphooxybutanoate + L-glutamate [RHEA:16573]
